Target: SOSTDC1
Organism: Homo sapiens
Evidence: text mining, prediction, high-throughput screens or automatic expansion of pathway diagrams; not curated as such by hand
Identifier: Q6X4U4
Protein name: Sclerostin domain-containing protein 1

Text-mined or predicted regulation:
HOXA13 (Homeobox protein Hox-A13) represses transcription of SOSTDC1 [ExTRI, GEREDB; PMID 17200107]
PAX3 (Paired box protein Pax-3) induces transcription of SOSTDC1 [GEREDB; PMID 18483623]
Transcription factors without a cited paper, each regulates transcription of SOSTDC1: CEBPA, CTCF, GATA2, HNF4A, MITF, SOX2, STAT1, TFAP2C [PAZAR, DoRothEA confidence D]; FOXA1 [HOCOMOCO, JASPAR, PAZAR, DoRothEA confidence C]